Nitrogen metabolism - Dipodomys spectabilis (banner-tailed kangaroo rat)
KEGG pathway dsp00910
Organism: Dipodomys spectabilis (banner-tailed kangaroo rat) (Eukaryotes > Animals > Mammals > Rodents)
Derived from the reference map by orthology, which does not show that the pathway is active here.
Class: Metabolism > Energy metabolism

[Reactions]
Ammonia => Carbamoyl phosphate. 2 ATP + Ammonia + CO2 + H2O <=> 2 ADP + Orthophosphate + Carbamoyl phosphate (R00149, EC 6.3.4.16). Catalysed by carbamoyl-phosphate synthase (ammonia): Cps1 (122107420).
Ammonia => L-Glutamine. ATP + L-Glutamate + Ammonia <=> ADP + Orthophosphate + L-Glutamine (R00253, EC 6.3.1.2). Catalysed by glutamine synthetase: Glul (122103673).
L-Glutamate <=> Ammonia. L-Glutamate + NAD+ + H2O <=> 2-Oxoglutarate + Ammonia + NADH + H+ (R00243, EC 1.4.1.3). Catalysed by glutamate dehydrogenase (NAD(P)+): 122106181, Glud1 (122116473).
L-Glutamate <=> Ammonia. L-Glutamate + NADP+ + H2O <=> 2-Oxoglutarate + Ammonia + NADPH + H+ (R00248, EC 1.4.1.3). Catalysed by glutamate dehydrogenase (NAD(P)+): 122106181, Glud1.
CO2 => HCO3-. HCO3- + H+ <=> CO2 + H2O (R10092, EC 4.2.1.1). Catalysed by carbonic anhydrase: Ca8 (122095630), 122095994, Ca3 (122096726), 122096731, Ca1 (122096734), Ca5b (122108523), Ca14 (122109386), Ca12 (122114444), Ca6 (122121422), Ca9 (122123119), Ca7 (122126150), Ca5a (122127952); carbonic anhydrase 2: 122096727; carbonic anhydrase 4: Ca4 (122117120).
